Ubiquinone biosynthesis in Shewanella canadensis

Class: Cofactor biosynthesis. Proteins placed by automatic annotation (unreviewed entries).

Member: chorismate lyase (EC 4.1.3.40). Genes: ubiC (EKG38_19115, A0A431WPA5)
  chorismate = 4-hydroxybenzoate + pyruvate [RHEA:16505]
Member: 4-hydroxybenzoate polyprenyltransferase (EC 2.5.1.39). Genes: ubiA (EKG38_00265, A0A3S0IQA0)
  all-trans-octaprenyl diphosphate + 4-hydroxybenzoate = 4-hydroxy-3-(all-trans-octaprenyl)benzoate + diphosphate [RHEA:27782]
Member: 2-methoxy-6-polyprenyl-1,4-benzoquinol methylase (EC 2.1.1.201); demethylmenaquinone methyltransferase (EC 2.1.1.163). Genes: ubiE (EKG38_17340, A0A3S0RWC9)
  a 2-methoxy-6-(all-trans-polyprenyl)benzene-1,4-diol + S-adenosyl-L-methionine = a 5-methoxy-2-methyl-3-(all-trans-polyprenyl)benzene-1,4-diol + S-adenosyl-L-homocysteine + H(+) [RHEA:28286]
  a 2-demethylmenaquinol + S-adenosyl-L-methionine = a menaquinol + S-adenosyl-L-homocysteine + H(+) [RHEA:42640]
Member: 4-hydroxy-3-polyprenylbenzoate decarboxylase (EC 4.1.1.98). Genes: ubiD (EKG38_00440, A0A3S0IQB5)
  a 4-hydroxy-3-(all-trans-polyprenyl)benzoate + H(+) = a 2-(all-trans-polyprenyl)phenol + CO2 [RHEA:41680]
Member: 3-demethylubiquinol 3-O-methyltransferase (EC 2.1.1.64); 2-polyprenyl-6-hydroxyphenol methylase (EC 2.1.1.222). Genes: ubiG (EKG38_11660, A0A3S0L168), ubiG (EKG38_21545, A0A431WN61)
  a 3-demethylubiquinol + S-adenosyl-L-methionine = a ubiquinol + S-adenosyl-L-homocysteine + H(+) [RHEA:44380]
  a 3-(all-trans-polyprenyl)benzene-1,2-diol + S-adenosyl-L-methionine = a 2-methoxy-6-(all-trans-polyprenyl)phenol + S-adenosyl-L-homocysteine + H(+) [RHEA:31411]
Other members. Genes: ubiB (EKG38_17350, A0A3S0IMQ1), ubiV (EKG38_18445, A0A3S0IQ66), EKG38_04485 (A0A3S0IQZ7), ubiJ (EKG38_17345, A0A3S0J4H2), EKG38_20405 (A0A3S0KT11), ubiU (EKG38_18450, A0A3S0KYW5), ubiK (EKG38_19715, A0A3S0RVF1), ubiT (EKG38_18455, A0A431WPT7), ubiH (EKG38_04490, A0A431WX78)
